Pyruvate fermentation in Paenibacillus nanensis

Class: Fermentation. Proteins placed by automatic annotation (unreviewed entries).

Sub-pathway: formate from pyruvate
Step 1 of 1: formate C-acetyltransferase (EC 2.3.1.54). Genes: pflB (D3P08_19545, A0A3A1UQE1)
  formate + acetyl-CoA = pyruvate + CoA [RHEA:11844]
